A KEGG organism pathway
Organism: Amycolatopsis rhabdoformis (Prokaryotes > Bacteria > Actinomycetota > Amycolatopsis)
Genes are placed on KEGG's reference pathway by orthology. The organism may not use every step.
Only part of this genome's gene assignments is listed here.

Genes
VSH64_11005: ABC transporter substrate-binding protein [K02424]

This pathway is Flagellar assembly - Amycolatopsis rhabdoformis.
KEGG pathway arhd02040
Class: Cellular Processes > Cell motility
